# Base excision repair - Lagenorhynchus albirostris (white-beaked dolphin)
KEGG pathway lalb03410
Organism: Lagenorhynchus albirostris (white-beaked dolphin) (Eukaryotes > Animals > Mammals > Artiodactyla)
Projected from a reference pathway through KEGG orthologs, so not all of it need apply to this organism.
Class: Genetic Information Processing > Replication and repair

Base excision repair (BER) is the predominant DNA damage repair pathway for the processing of small base lesions, derived from oxidation and alkylation damages. BER is normally defined as DNA repair initiated by lesion-specific DNA glycosylases and completed by either of the two sub-pathways: short-patch BER where only one nucleotide is replaced and long-patch BER where 2-13 nucleotides are replaced. Each sub-pathway of BER relies on the formation of protein complexes that assemble at the site of the DNA lesion and facilitate repair in a coordinated fashion. This process of complex formation appears to provide an increase in specificity and efficiency to the BER pathway, thereby facilitating the maintenance of genome integrity by preventing the accumulation of highly toxic repair intermediates.

## Genes
- POLE (132504530): DNA polymerase epsilon subunit 1 [K02324; EC 2.7.7.7]
- POLE2 (132516635): DNA polymerase epsilon subunit 2 [K02325; EC 2.7.7.7]
- POLE3 (132523418): DNA polymerase epsilon subunit 3 [K02326; EC 2.7.7.7]
- POLD1 (132509430): DNA polymerase delta subunit 1 [K02327; EC 2.7.7.7]
- POLD2 (132524863): DNA polymerase delta subunit 2 [K02328]
- POLB (132512631): DNA polymerase beta [K02330; EC 2.7.7.7, 4.2.99.-]
- POLG (132525772): DNA polymerase gamma 1 [K02332; EC 2.7.7.7]
- POLG2 (132511034): DNA polymerase gamma 2 [K02333]
- POLD3 (132526137): (RefSeq) DNA polymerase delta subunit 3 isoform X1 [K03504]
- POLD4 (132525088): DNA polymerase delta subunit 4 [K03505]
- POLE4 (132531086): DNA polymerase epsilon subunit 4 [K03506; EC 2.7.7.7]
- POLL (132507557): DNA polymerase lambda [K03512; EC 2.7.7.7, 4.2.99.-]
- MUTYH (132514831): A/G-specific adenine glycosylase [K03575; EC 3.2.2.31]
- UNG (132503830): uracil-DNA glycosylase [K03648; EC 3.2.2.27]
- MPG (132504890): DNA-3-methyladenine glycosylase [K03652; EC 3.2.2.21]
- OGG1 (132526813): N-glycosylase/DNA lyase [K03660; EC 3.2.2.-, 4.2.99.18]
- FEN1 (132525745): flap endonuclease-1 [K04799; EC 3.1.-.-]
- PCNA (132505744): proliferating cell nuclear antigen [K04802]
- 132519268: proliferating cell nuclear antigen [K04802]
- PARG (132507402): poly(ADP-ribose) glycohydrolase [K07759; EC 3.2.1.143]
- PNKP (132509907): (RefSeq) bifunctional polynucleotide phosphatase/kinase [K08073; EC 3.1.3.32, 2.7.1.78]
- NEIL1 (132523398): endonuclease VIII-like 1 [K10567; EC 3.2.2.-, 4.2.99.18]
- NEIL2 (132523915): endonuclease VIII-like 2 [K10568; EC 3.2.2.-, 4.2.99.18]
- NEIL3 (132512662): endonuclease VIII-like 3 [K10569; EC 3.2.2.-, 4.2.99.18]
- LIG1 (132509116): DNA ligase 1 [K10747; EC 6.5.1.1, 6.5.1.6, 6.5.1.7]
- RFC1 (132519895): replication factor C subunit 1 [K10754]
- RFC2 (132505627): replication factor C subunit 2/4 [K10755]
- RFC4 (132521069): replication factor C subunit 2/4 [K10755]
- RFC5 (132504336): replication factor C subunit 3/5 [K10756]
- RFC3 (132508576): replication factor C subunit 3/5 [K10756]
- APEX1 (132518641): AP endonuclease 1 [K10771; EC 3.1.11.2]
- NTHL1 (132506372): endonuclease III [K10773; EC 3.2.2.-, 4.2.99.18]
- LIG3 (132511822): DNA ligase 3 [K10776; EC 6.5.1.1]
- PARP3 (132526958): protein mono-ADP-ribosyltransferase 3/4 [K10798; EC 2.4.2.-]
- SMUG1 (132529474): single-strand selective monofunctional uracil DNA glycosylase [K10800; EC 3.2.2.-]
- MBD4 (132526772): methyl-CpG-binding domain protein 4 [K10801; EC 3.2.2.-]
- 132511093: high mobility group protein B1-like [K10802]
- 132520639: high mobility group protein B1-like [K10802]
- XRCC1 (132509341): DNA-repair protein XRCC1 [K10803]
- TDP1 (132503961): tyrosyl-DNA phosphodiesterase 1 [K10862; EC 3.1.4.-]
- APTX (132523710): aprataxin [K10863; EC 3.6.1.70, 3.6.1.71, 3.6.1.72]
- ADPRS (132514954): poly(ADP-ribose) glycohydrolase ARH3 [K11687; EC 3.2.1.143]
- TDG (132530071): thymine-DNA glycosylase [K20813; EC 3.2.2.29]
- PARP1 (132508150): poly [ADP-ribose] polymerase 1 [K24070; EC 2.4.2.30]
- PARP2 (132518744): poly [ADP-ribose] polymerase 2 [K28005; EC 2.4.2.30]
